Proteus terrae subsp. cibarius ZJ19PC
=====================================

Carbohydrate-active enzymes of this genome, by CAZy family (locus or protein name [GenBank protein]).
Taxonomy ID: 626774
Lineage: cellular organisms; Bacteria; Pseudomonadati; Pseudomonadota; Gammaproteobacteria; Enterobacterales; Morganellaceae; Proteus; Proteus terrae
Glycoside Hydrolases (GH) in 24 proteins; GlycosylTransferases (GT) in 43 proteins; Polysaccharide Lyases (PL) in 2 proteins; Carbohydrate Esterases (CE) in 3 proteins; Auxiliary Activitys (AA) in 1 proteins; Carbohydrate-Binding Modules (CBM) in 5 proteins

GH3 (1): LHA39_06810 (NagZ) [UDF27221.1]
GH4 (3): LHA39_17245 [UDF25829.1]; LHA39_02090 [UDF26346.1]; LHA39_14830 [UDF25371.1]
GH8 (1): LHA39_17935 [UDF25954.1]
GH13 (1): LHA39_16665 [UDF25715.1]
GH23 (4): LHA39_02805 (SltY) [UDF26485.1]; LHA39_12270 (MltF) [UDF24888.1]; LHA39_04360 (MltC) [UDF26773.1]; LHA39_07465 [UDF27341.1]
GH23+CBM50+CBM50 (1): LHA39_03850 (MltD) [UDF26686.1]
GH24 (1): LHA39_07000 [UDF27257.1]
GH32 (2): LHA39_08835 [UDF27599.1]; LHA39_13920 [UDF25202.1]
GH33 (1): LHA39_17120 [UDF25804.1]
GH73 (1): LHA39_10980 (FlgJ) [UDF24662.1]
GH102 (1): LHA39_14585 (MltA) [UDF25327.1]
GH103 (1): LHA39_09195 [UDF24330.1]
GH105 (1): LHA39_13205 [UDF25068.1]
GH154 (1): LHA39_13270 [UDF25081.1]
GHnc (2): LHA39_15780 [UDF25547.1]; LHA39_06770 (MltG) [UDF27213.1]
GT2 (10): LHA39_00335 [UDF26039.1]; LHA39_17905 (BcsA) [UDF25948.1]; LHA39_00275 [UDF26028.1]; LHA39_00465 [UDF26065.1]; LHA39_04245 [UDF26756.1]; LHA39_13070 (BcsA) [UDF27750.1]; LHA39_15375 [UDF25470.1]; LHA39_04275 [UDF26762.1]; LHA39_07550 (ArnC) [UDF27356.1]; LHA39_00145 [UDF26004.1]
GT4 (7): LHA39_00125 [UDF27777.1]; LHA39_00110 [UDF25998.1]; LHA39_00160 [UDF26007.1]; LHA39_00265 [UDF26026.1]; LHA39_00155 [UDF26006.1]; LHA39_00340 [UDF26040.1]; LHA39_00120 [UDF26000.1]
GT5 (1): LHA39_08745 (GlgA) [UDF27581.1]
GT9 (5): LHA39_00165 (RfaQ) [UDF26008.1]; LHA39_00180 (RfaC) [UDF26011.1]; LHA39_00185 (RfaF) [UDF26012.1]; LHA39_10075 [UDF24497.1]; LHA39_00175 [UDF26010.1]
GT19 (1): LHA39_14420 (LpxB) [UDF25295.1]
GT26 (1): LHA39_01015 (RffM) [UDF26156.1]
GT28 (1): LHA39_12945 (MurG) [UDF25018.1]
GT30 (1): LHA39_00150 (WaaA) [UDF26005.1]
GT35 (1): LHA39_08750 (GlgP) [UDF27582.1]
GT51 (4): LHA39_03790 (MrcB) [UDF26674.1]; LHA39_02645 (MtgA) [UDF26455.1]; LHA39_12140 (PbpC) [UDF24863.1]; LHA39_17555 (MrcA) [UDF25887.1]
GT56 (1): LHA39_01005 [UDF26154.1]
GT83 (2): LHA39_04075 (ArnT) [UDF26727.1]; LHA39_07565 (ArnT) [UDF27359.1]
GT119 (2): LHA39_04930 (MrdB) [UDF26872.1]; LHA39_12950 (FtsW) [UDF25019.1]
GT120 (1): LHA39_01010 (WzyE) [UDF26155.1]
GT121 (1): LHA39_00130 (RfaL) [UDF26001.1]
GT122 (1): LHA39_00270 [UDF26027.1]
GTnc (3): LHA39_04250 [UDF26757.1]; LHA39_00115 [UDF25999.1]; LHA39_04240 [UDF26755.1]
PL8 (2): LHA39_13200 [UDF25067.1]; LHA39_13195 [UDF25066.1]
CE9 (2): LHA39_05105 (NagA) [UDF26900.1]; LHA39_13220 (NagA) [UDF25071.1]
CE11 (1): LHA39_12915 (LpxC) [UDF27749.1]
AA10 (1): LHA39_15665 [UDF25526.1]
CBM48+GH13 (2): LHA39_08735 (GlgX) [UDF27579.1]; LHA39_08730 (GlgB) [UDF27578.1]
CBM50 (2): LHA39_14215 (NlpD) [UDF25259.1]; LHA39_09285 (MepM) [UDF24347.1]